Organism: Mycobacteroides abscessus ATCC 19977, genome GCF_000069185.1 (Actinomycetota); 7 of 9 orthologous groups of one pathway present.

- UbiA, 4-hydroxybenzoate polyprenyltransferase (COG0382; EC 2.5.1.39): MAB_RS01020 (WP_005084084.1, 304 aa)
  an all-trans-polyprenyl diphosphate + 4-hydroxybenzoate = a 4-hydroxy-3-(all-trans-polyprenyl)benzoate + diphosphate
- UbiD, 3-polyprenyl-4-hydroxybenzoate decarboxylase catalytic subunit (COG0043; EC 4.1.1.98): MAB_RS14040 (WP_005111317.1, 494 aa)
  a 4-hydroxy-3-(all-trans-polyprenyl)benzoate + H(+) = a 2-(all-trans-polyprenyl)phenol + CO2
- UbiX, 3-polyprenyl-4-hydroxybenzoate decarboxylase partner subunit (COG0163; EC 2.5.1.129): MAB_RS14035 (WP_005111315.1, 204 aa)
  dimethylallyl phosphate + FMNH2 = prenylated FMNH2 + phosphate
- UbiH, 2-polyprenyl-6-methoxyphenol hydroxylase (COG0654; EC 1.14.13.240): MAB_RS01600 (WP_005090586.1, 401 aa), MAB_RS01665 (WP_005090569.1, 375 aa), MAB_RS03430 (WP_005085563.1, 391 aa), MAB_RS04495 (WP_005092686.1, 489 aa), MAB_RS07370 (WP_005114125.1, 399 aa), MAB_RS07720 (WP_005114138.1, 475 aa), MAB_RS08260 (WP_005110170.1, 384 aa), MAB_RS08395 (WP_005110181.1, 472 aa), MAB_RS08490 (WP_005110188.1, 417 aa), MAB_RS11410 (WP_005091867.1, 385 aa), MAB_RS13090 (WP_005111097.1, 518 aa), MAB_RS13275 (WP_005111136.1, 400 aa), MAB_RS13595 (WP_005111224.1, 406 aa), MAB_RS16885 (WP_005081395.1, 390 aa), MAB_RS17670 (WP_005090511.1, 493 aa), MAB_RS19135 (WP_005112008.1, 427 aa), MAB_RS22090 (WP_005112322.1, 551 aa), MAB_RS24075 (WP_005095777.1, 418 aa)
  a 2-(all-trans-polyprenyl)phenol + NADPH + O2 + H(+) = a 3-(all-trans-polyprenyl)benzene-1,2-diol + NADP(+) + H2O
- AarF, Probable protein kinase of UbiI (COG0661): MAB_RS12195 (WP_005115243.1, 458 aa), MAB_RS12205 (WP_012296542.1, 506 aa), MAB_RS15065 (WP_005081989.1, 456 aa), MAB_RS16805 (WP_005077101.1, 471 aa), MAB_RS16810 (WP_005056872.1, 467 aa), MAB_RS17780 (WP_005111848.1, 449 aa), MAB_RS17785 (WP_005111850.1, 450 aa), MAB_RS17800 (WP_005081012.1, 449 aa), MAB_RS19650 (WP_005089011.1, 434 aa), MAB_RS20515 (WP_005112162.1, 449 aa)
- UbiG, 2-polyprenyl-6-hydroxyphenol methylase (COG2227; EC 2.1.1.222): MAB_RS00660 (WP_005091907.1, 188 aa), MAB_RS02130 (WP_005092090.1, 232 aa), MAB_RS04540 (WP_005102458.1, 235 aa), MAB_RS04545 (WP_005113308.1, 264 aa), MAB_RS11510 (WP_005086046.1, 1681 aa), MAB_RS12970 (WP_005079489.1, 205 aa), MAB_RS14375 (WP_005082352.1, 227 aa), MAB_RS17060 (WP_005086476.1, 273 aa), MAB_RS22690 (WP_005079865.1, 259 aa), MAB_RS23765 (WP_005112595.1, 326 aa), MAB_RS24290 (WP_005082746.1, 227 aa)
  a 3-(all-trans-polyprenyl)benzene-1,2-diol + S-adenosyl-L-methionine = a 2-methoxy-6-(all-trans-polyprenyl)phenol + S-adenosyl-L-homocysteine + H(+)
- COQ4, Ubiquinone biosynthesis protein COQ4 (COG5031; EC 4.1.1.130): MAB_RS02835 (WP_005083453.1, 272 aa)
  a 4-hydroxy-3-methoxy-5-(all-trans-polyprenyl)benzoate + H(+) = a 2-methoxy-6-(all-trans-polyprenyl)phenol + CO2
Not found in this genome: UbiC (COG3161), COQ7 (COG2941)

Pathway or system: Ubiquinone biosynthesis.
